MapMan bin: Protein biosynthesis > mRNA quality control > Exon Junction complex (EJC) > peripheral components > component PININ
Species: Chenopodium quinoa
Database: MapMan bin assignment (PLAZA 5.0)
Identifier: 17.3.1.2.5
Parent bin: Protein biosynthesis > mRNA quality control > Exon Junction complex (EJC) > peripheral components

Genes assigned to this bin (3):
- AUR62018227
- AUR62025851
- LOC110702890 (pinin-like)
